A KEGG organism pathway
Organism: Sciurus carolinensis (gray squirrel) (Eukaryotes > Animals > Mammals > Rodents)
Derived from the reference map by orthology, which does not show that the pathway is active here.

Interactions and regulation (reference wiring, genes placed by orthology):
- Col1a1 group (Col1a1, Col1a2, Col2a1, Col4a5, Col4a6, Col4a4, Col4a3, Col4a2, Col4a1, Col6a3, Col6a6, Col6a2, Col6a5, Col6a1, 124993408 [COL6A]) activates the complex of Itgb1 + Itga1.
- Lamc1 group (Lamc1, Lamb1, Lama1, Lama2, Lama4, Lamb2, Lamb3, Lamb4, Lamc2, Lamc3) activates the complex of Itgb1 + Itga1.
- Col1a1 group activates the complex of Itga2 + Itgb1.
- Lamc1 group activates the complex of Itga2 + Itgb1.
- Fn1 activates the complex of Itga8 + Itgb1.
- Vtn activates the complex of Itga8 + Itgb1.
- Tnn/Tnr activates the complex of Itga8 + Itgb1.
- The complex of Npnt + Frem1 + Fras1 activates the complex of Itga8 + Itgb1.
- Vtn activates the complex of Itgav + Itgb3.
- Fn1 activates the complex of Itgav + Itgb3.
- Vwf activates the complex of Itgav + Itgb3.
- Spp1 activates the complex of Itgav + Itgb3.
- Ibsp activates the complex of Itgav + Itgb3.
- Dmp1 activates the complex of Itgav + Itgb3.
- Mepe activates the complex of Itgav + Itgb3.
- Col1a1 group activates Cd44.
- Cd44 is linked to Hyaluronic acid via Hyaluronic acid.
- Fn1 activates Cd44.
- Lamc1 group activates Cd44.
- Col1a1 group activates Sdc1/Sdc4.
- Fn1 activates Sdc1/Sdc4.
- Chad activates the complex of Itga2 + Itgb1.
- Lamc1 group activates the complex of Itga3 + Itgb1.
- Reln activates the complex of Itga3 + Itgb1.
- Thbs1 group (Thbs1, Comp, Thbs3, Thbs4, Thbs2) activates the complex of Itga3 + Itgb1.
- Col1a1 group activates the complex of Itga3 + Itgb1.
- Tnn/Tnr activates the complex of Itga9 + Itgb1.
- Spp1 activates the complex of Itga9 + Itgb1.
- Col1a1 group activates the complex of Itga9 + Itgb1.
- Lamc1 group activates the complex of Itga9 + Itgb1.
- Tnn/Tnr activates the complex of Itgav + Itgb3.
- Thbs1 group activates the complex of Itgav + Itgb3.
- Vtn activates the complex of Itga2b + Itgb3.
- Fn1 activates the complex of Itga2b + Itgb3.
- Vwf activates the complex of Itga2b + Itgb3.
- Thbs1 group activates the complex of Itga2b + Itgb3.
- Thbs1 group activates Sdc1/Sdc4.
- Tnn/Tnr activates Sdc1/Sdc4.
- Fn1 activates the complex of Itga3 + Itgb1.
- Fn1 activates the complex of Itga4 + Itgb1.
- Spp1 activates the complex of Itga4 + Itgb1.
- Col1a1 group activates the complex of Itga10 + Itgb1.
- Col1a1 group activates the complex of Itga11 + Itgb1.
- Fn1 activates the complex of Itgav + Itgb1.
- Vtn activates the complex of Itgav + Itgb5.
- Ibsp activates the complex of Itgav + Itgb5.
- Spp1 activates the complex of Itgav + Itgb5.
- Fn1 activates the complex of Itgb6 + Itgav.
- Thbs1 group activates Cd36.
- Vwf activates the complex of Gp9 + Gp1bb + Gp1ba + Gp5.
- Col1a1 group activates Gp6.
- Fn1 activates the complex of Itga5 + Itgb1.
- Lamc1 group activates the complex of Itga6 + Itgb1.
- Spp1 activates the complex of Itgav + Itgb1.
- Vtn activates the complex of Itgav + Itgb1.
- Dspp activates the complex of Itgav + Itgb1.
- Tnn/Tnr activates the complex of Itgb6 + Itgav.
- Col1a1 group activates the complex of Itgb8 + Itgav.
- Fn1 activates the complex of Itgb8 + Itgav.
- Lamc1 group activates the complex of Itgb8 + Itgav.
- Dspp activates the complex of Itgb6 + Itgav.
- Lamc1 group activates Dag1.
- Agrn activates Dag1.
- Hspg2 activates Dag1.
- Thbs1 group activates Cd47.
- Lamc1 group activates the complex of Itga7 + Itgb1.
- Fn1 activates the complex of Itga4 + Itgb7.
- Vtn activates the complex of Itgb8 + Itgav.
- Lamc1 group activates the complex of Itgb4 + Itga6.

Genes:
- Vwf (124982604): von Willebrand factor [K03900]
- Comp (124968720): cartilage oligomeric matrix protein [K04659]
- Thbs3 (124977787): thrombospondin-3 isoform X1 [K04659]
- Thbs4 (124986832): thrombospondin-4 [K04659]
- Thbs2 (124988631): thrombospondin-2 [K04659]
- Lamc1 (124961577): laminin, gamma 1 [K05635]
- Lamb1 (124990133): laminin, beta 1 [K05636]
- Lama1 (124965830): laminin subunit alpha-1-like [K05637]
- Lama2 (124988368): laminin subunit alpha-2 isoform X1 [K05637]
- Fn1 (124978977): fibronectin isoform X1 [K05717]
- Itgb1 (124961697): integrin beta-1 isoform X1 [K05719]
- Col1a1 (124979730): collagen alpha-1(I) chain [K06236]
- Col1a2 (124990983): collagen alpha-2(I) chain [K06236]
- Col4a5 (124971912): LOW QUALITY PROTEIN: collagen alpha-5(IV) chain-like [K06237]
- Col4a6 (124971964): collagen alpha-6(IV) chain-like [K06237]
- Col4a4 (124980724): collagen alpha-4(IV) chain-like [K06237]
- Col4a3 (124980725): LOW QUALITY PROTEIN: collagen alpha-3(IV) chain-like [K06237]
- Col4a2 (124984841): collagen alpha-2(IV) chain [K06237]
- Col4a1 (124984842): collagen alpha-1(IV) chain [K06237]
- Col6a3 (124979729): LOW QUALITY PROTEIN: collagen alpha-3(VI) chain-like [K06238]
- Col6a6 (124992315): collagen alpha-6(VI) chain [K06238]
- Col6a2 (124992486): LOW QUALITY PROTEIN: collagen alpha-2(VI) chain-like [K06238]
- Col6a5 (124992986): collagen alpha-5(VI) chain-like [K06238]
- 124993408: collagen alpha-4(VI) chain-like isoform X1 [K06238]
- Col6a1 (124993777): collagen alpha-1(VI) chain [K06238]
- Lama4 (124988280): laminin, alpha 4 [K06241]
- Lamb2 (124993319): laminin, beta 2 [K06243]
- Lamb3 (124962035): laminin, beta 3 [K06244]
- Lamb4 (124991860): laminin, beta 4 [K06245]
- Lamc2 (124962178): laminin, gamma 2 [K06246]
- Lamc3 (124964914): laminin, gamma 3 [K06247]
- Chad (124979874): chondroadherin [K06248]
- Reln (124990423): reelin [K06249; EC 3.4.21.-]
- Spp1 (124995123): secreted phosphoprotein 1 [K06250]
- Vtn (124980153): vitronectin-like [K06251]
- Tnn (124962092): tenascin-N-like [K06252]
- Tnr (124962155): tenascin-R isoform X1 [K06252]
- Ibsp (124995020): integrin binding sialoprotein [K06253]
- Agrn (124975952): agrin [K06254]
- Hspg2 (124980329): LOW QUALITY PROTEIN: basement membrane-specific heparan sulfate proteoglycan core protein-like [K06255]
- Cd44 (124960186): CD44 antigen-like isoform X1 [K06256]
- Sdc1 (124963617): syndecan-1-like [K06257]
- Cd36 (124990830): platelet glycoprotein 4 [K06259]
- Gp5 (124993249): platelet glycoprotein V [K06260]
- Gp1ba (124979137): platelet glycoprotein Ib alpha chain [K06261]
- Gp1bb (124990883): platelet glycoprotein Ib beta chain [K06262]
- Gp9 (124970924): platelet glycoprotein IX [K06263]
- Gp6 (124966918): platelet glycoprotein VI-like isoform X1 [K06264]
- Dag1 (124992805): dystroglycan 1 [K06265]
- Cd47 (124992682): CD47 antigen (Rh-related antigen, integrin-associated signal transducer) [K06266]
- Itga2b (124980115): integrin alpha-IIb-like [K06476]
- Itga1 (124986496): integrin alpha-1 [K06480]
- Itga2 (124986592): integrin alpha-2 isoform X1 [K06481]
- Itga3 (124979920): integrin alpha-3 isoform X1 [K06482]
- Itga4 (124979906): LOW QUALITY PROTEIN: integrin alpha-4-like [K06483]
- Itga5 (124983277): LOW QUALITY PROTEIN: integrin alpha-5-like [K06484]
- Itga6 (124979839): integrin alpha-6 isoform X1 [K06485]
- Itgav (124979207): integrin alpha-V isoform X1 [K06487]
- Itgb3 (124981113): integrin beta-3-like [K06493]
- Itgb4 (124979923): integrin beta-4 isoform X1 [K06525]
- Itga7 (124982535): integrin alpha-7 isoform X1 [K06583]
- Itga8 (124962106): integrin alpha 8 [K06584]
- Itga9 (124968747): integrin alpha 9 [K06585]
- Itga10 (124979037): integrin alpha 10 [K06586]
- Itga11 (124976813): integrin alpha 11 [K06587]
- Itgb5 (124993057): integrin beta-5 [K06588]
- Itgb6 (124979757): integrin beta-6 isoform X1 [K06589]
- Itgb7 (124981886): integrin beta-7 isoform X1 [K06590]
- Itgb8 (124990629): LOW QUALITY PROTEIN: integrin beta-8-like [K06591]
- Npnt (124994512): nephronectin [K06824]
- Sdc4 (124976792): syndecan 4 [K16338]
- Thbs1 (124976726): thrombospondin-1 isoform X1 [K16857]
- Col2a1 (124982429): collagen type II alpha [K19719]
- Dmp1 (124994009): dentin matrix acidic phosphoprotein 1 [K23328]
- Fras1 (124994463): extracelluar matrix protein FRAS1 [K23379]
- Frem1 (124964981): FRAS1-related extracellular matrix protein 1 isoform X1 [K23380]
- Dspp (124994227): dentin sialophosphoprotein [K23573]
- Mepe (124994026): matrix extracellular phosphoglycoprotein [K26442]

This pathway is ECM-receptor interaction - Sciurus carolinensis (gray squirrel).
KEGG pathway ncar04512
Class: Environmental Information Processing > Signaling molecules and interaction

The extracellular matrix (ECM) consists of a complex mixture of structural and functional macromolecules and serves an important role in tissue and organ morphogenesis and in the maintenance of cell and tissue structure and function. Specific interactions between cells and the ECM are mediated by transmembrane molecules, mainly integrins and perhaps also proteoglycans, CD36, or other cell-surface-associated components. These interactions lead to a direct or indirect control of cellular activities such as adhesion, migration, differentiation, proliferation, and apoptosis. In addition, integrins function as mechanoreceptors and provide a force-transmitting physical link between the ECM and the cytoskeleton. Integrins are a family of glycosylated, heterodimeric transmembrane adhesion receptors that consist of noncovalently bound alpha- and beta-subunits.
